Pyridoxal 5'-phosphate salvage in Legionella tucsonensis

Class: Cofactor metabolism. Proteins placed by automatic annotation (unreviewed entries).

Sub-pathway: pyridoxal 5'-phosphate from pyridoxine 5'-phosphate
Step 1 of 1: pyridoxal 5'-phosphate synthase (EC 1.4.3.5). Genes: pdxH (Ltuc_2700, A0A0W0ZQA1)
  pyridoxine 5'-phosphate + O2 = pyridoxal 5'-phosphate + H2O2 [RHEA:15149]
  pyridoxamine 5'-phosphate + O2 + H2O = pyridoxal 5'-phosphate + H2O2 + NH4(+) [RHEA:15817]
